Tricarboxylic acid cycle in Galerina marginata CBS 339.88

Class: Carbohydrate metabolism. Proteins placed by automatic annotation (unreviewed entries).

Sub-pathway: succinate from succinyl-CoA (ligase route)
Step 1 of 1: succinate--CoA ligase (ADP-forming) (EC 6.2.1.5). Genes: GALMADRAFT_298202 (A0A067TNT5), GALMADRAFT_107125 (A0A067TXS3)
  succinate + ATP + CoA = succinyl-CoA + ADP + phosphate [RHEA:17661]

Sub-pathway: fumarate from succinate (eukaryal route)
Step 1 of 1: succinate dehydrogenase (EC 1.3.5.1). Genes: GALMADRAFT_255190 (A0A067SH62), GALMADRAFT_134991 (A0A067TEC3)
  a quinone + succinate = fumarate + a quinol [RHEA:40523]
